One subsystem of EMBL GEMs Mycobacterium szulgai DSM 44166, a genome-scale metabolic model of Mycobacterium szulgai DSM 44166: 9 reactions and 17 genes.
The model file names no subsystems; reactions are grouped by the subsystem or pathway that their identifiers have in BiGG, VMH, KEGG or MetaCyc, so a group may be only a fragment of its pathway.

1. Alanyl aminopeptidase (cys-gly), EC 3.4.13.18
   Cys-Gly + H2O -> L-Cysteine + Glycine  (cytosol)
   Genes: WP_085669827.1 or WP_085672076.1

2. Cysteine synthase  Thiosulfate, EC 2.5.1.47, 2.5.1.49, 4.2.99.8
   O-Acetyl-L-serine + Reduced thioredoxin + Thiosulfate <-> Acetate + L-Cysteine + H+ + Sulfite + Oxidized thioredoxin  (cytosol)

3. Cysteine transaminase, EC 2.6.1.3
   2-Oxoglutarate + L-Cysteine <-> L-Glutamate + Mercaptopyruvate  (cytosol)
   Genes: WP_085672549.1

4. Sulfate adenyltransferase, EC 2.7.7.4
   ATP + GTP + H2O + Sulfate -> Adenosine 5'-phosphosulfate + GDP + Phosphate + Diphosphate  (cytosol)
   Genes: WP_083112849.1 or (WP_085672590.1 and WP_085672591.1)

5. Adenylyl-sulfate kinase, EC 2.7.1.25
   Adenosine 5'-phosphosulfate + ATP -> ADP + H+ + 3'-Phosphoadenylyl sulfate  (cytosol)
   Genes: WP_085672590.1 and WP_085672591.1

6. Phosphoadenylyl-sulfate reductase (thioredoxin), EC 1.8.4.8
   3'-Phosphoadenylyl sulfate + Reduced thioredoxin -> 2 H+ + Adenosine 3',5'-bisphosphate + Sulfite + Oxidized thioredoxin  (cytosol)
   Genes: WP_085669701.1 or WP_085671918.1 or WP_085672012.1

7. 3',5'-bisphosphate nucleotidase, EC 3.1.3.7
   H2O + Adenosine 3',5'-bisphosphate -> AMP + Phosphate  (cytosol)
   Genes: WP_085670462.1 or WP_085670988.1

8. Serine O-acetyltransferase, EC 2.3.1.30
   Acetyl-CoA + L-Serine <-> O-Acetyl-L-serine + CoA  (cytosol)
   Genes: WP_083114109.1 or WP_085668905.1

9. Cysteine synthase, EC 2.5.1.65
   O-Acetyl-L-serine + Hydrogen sulfide -> Acetate + L-Cysteine + H+  (cytosol)
   Genes: WP_085668569.1 or WP_085668906.1 or WP_085670364.1 or WP_085673788.1

Genes: WP_085672590.1, WP_085672591.1, WP_085669827.1, WP_085672076.1, WP_085670462.1, WP_085670988.1, WP_085668569.1, WP_085668906.1, WP_085670364.1, WP_085673788.1, WP_085672549.1, WP_085669701.1, WP_085671918.1, WP_085672012.1, WP_083112849.1, WP_083114109.1, WP_085668905.1

Subsystem: Cysteine Metabolism